Protein homeostasis > ubiquitin-proteasome system > membrane-associated protein degradation > ER-associated protein degradation (ERAD) > HRD1 E3 ubiquitin ligase complex > associated plant-specific component PAWH
Avicennia marina, MapMan bin assignment (PLAZA 5.0)

Identifier: 19.2.4.2.1.6
Parent bin: Protein homeostasis > ubiquitin-proteasome system > membrane-associated protein degradation > ER-associated protein degradation (ERAD) > HRD1 E3 ubiquitin ligase complex

Genes assigned to this bin (1):
- MSTRG.12119
